EMBL GEMs Ruegeria conchae TW15: Lipids
Organism: Ruegeria conchae TW15
6 reactions and 3 genes.
The model file names no subsystems; reactions are grouped by the subsystem or pathway that their identifiers have in BiGG, VMH, KEGG or MetaCyc, so a group may be only a fragment of its pathway.

1. Acetyl CoA C acyltransferase  decanoyl CoA, EC 2.3.1.16
   Acetyl-CoA + Decanoyl CoA <-> 3-Oxododecanoyl-CoA + Coenzyme A  (cytosol)

2. Acetyl CoA C acyltransferase  dodecanoyl CoA
   Acetyl-CoA + Dodecanoyl CoA n C120CoA <-> 3-Oxotetradecanoyl-CoA + Coenzyme A  (cytosol)

3. Acyl CoA dehydrogenase  2 methylbutnoyl CoA, EC 1.3.99.2
   O2 + 2 2-Methylbutanoyl-CoA -> 2 H2O + 2 Trans-2-Methylbut-2-enoyl-CoA  (cytosol)
   Genes: WP_010439822.1

4. Acyl CoA dehydrogenase  decanoyl CoA, EC 1.1.1, 1.3.99.3
   Nicotinamide adenine dinucleotide + Decanoyl CoA <-> Trans-Dec-2-enoyl-CoA + H+ + Nicotinamide adenine dinucleotide - reduced  (cytosol)
   Genes: WP_010439822.1

5. Acyl CoA dehydrogenase  dodecanoyl CoA
   Nicotinamide adenine dinucleotide + Dodecanoyl CoA n C120CoA <-> H+ + Nicotinamide adenine dinucleotide - reduced + Trans Dodec 2 enoyl CoA  (cytosol)
   Genes: WP_010439822.1

6. B-ketoacyl synthetase (n-C14:0), EC 2.3.1.41
   Acetyl-CoA + 17 H+ + 6 Malonyl-CoA + 12 Nicotinamide adenine dinucleotide phosphate - reduced -> 6 CO2 + 7 Coenzyme A + 5 H2O + 12 Nicotinamide adenine dinucleotide phosphate + Tetradecanoate (n-C14:0)  (cytosol)
   Genes: WP_010440189.1 and WP_010440569.1